Pathway: Protein export - Microbacterium phoenicis
KEGG pathway mphb03060
Organism: Microbacterium phoenicis (Prokaryotes > Bacteria > Actinomycetota > Microbacterium)
Derived from the reference map by orthology, which does not show that the pathway is active here.
Only part of this genome's gene assignments is listed here.
Class: Genetic Information Processing > Folding, sorting and degradation

The protein export is the active transport of proteins from the cytoplasm to the exterior of the cell, or to the periplasmic compartment in Gram-negative bacteria. The sec dependent pathway is the general protein export system that transports newly synthesized proteins into or across the cell membrane. The translocation channel is formed from a conserved trimeric membrane protein complex, called the Sec61/SecY complex. The twin-arginine translocation (Tat) pathway is another protein transport system that transports folded proteins in bacteria, archaea, and chloroplasts. Many Tat systems comprise three functionally different membrane proteins, TatA, TatB, and TatC, but TatA and TatE seem to have overlapping functions, with TatA having by far the more important role.

Genes
  ffs (ABCU91_06335): signal recognition particle 4.5S RNA [K01983]
  secG (ABCU91_08120): preprotein translocase subunit SecG [K03075]
